Vesicle trafficking > post-Golgi trafficking > vesicle tethering > RAB5-RAB7-dependent pathway > small GTPase (RAB5)
Digitaria exilis, MapMan bin assignment (PLAZA 5.0)

Identifier: 22.3.4.5.1
Parent bin: Vesicle trafficking > post-Golgi trafficking > vesicle tethering > RAB5-RAB7-dependent pathway

Genes assigned to this bin (4):
Dexi9A01G0022320, Dexi9A01G0046930, Dexi9B01G0021730, Dexi9B01G0046200
